Pathway: beta-Alanine metabolism - Thermostichus vulcanus
KEGG pathway tvn00410
Organism: Thermostichus vulcanus (Prokaryotes > Bacteria > Cyanobacteriota > Thermostichus)
Derived from the reference map by orthology, which does not show that the pathway is active here.
Class: Metabolism > Metabolism of other amino acids

## Reactions
* 3-Oxopropanoate <=> beta-Alanine. L-Alanine + 3-Oxopropanoate <=> Pyruvate + beta-Alanine (R00907, EC 2.6.1.18). Catalysed by beta-alanine--pyruvate transaminase: NIES2134_119630.
* beta-Alanine => Pantothenate. ATP + (R)-Pantoate + beta-Alanine <=> AMP + Diphosphate + Pantothenate (R02473, EC 6.3.2.1). Catalysed by pantoate ligase / CMP/dCMP kinase: panC (NIES2134_101140).
